Organism: Zostera marina
Source: MapMan bin assignment (PLAZA 5.0)

Genes assigned to this bin (1):
- Zosma04g00830

MapMan bin: Protein homeostasis > autophagy > phagophore expansion > ATG12-ATG5-ATG16 conjugation system > regulatory factor (ATG16)
Identifier: 19.3.3.3.3
Parent bin: Protein homeostasis > autophagy > phagophore expansion > ATG12-ATG5-ATG16 conjugation system
